Organism: Brassica oleracea
Source: PlantRegMap (part 2 of 2)

Genes with the motif in their promoter, continued:
LOC106318115, LOC106318133, LOC106318150, LOC106318181, LOC106318199, LOC106318207, LOC106318242, LOC106318266, LOC106318281, LOC106318285, LOC106318295, LOC106318320, LOC106318362, LOC106318364, LOC106318375, LOC106318383, LOC106318401, LOC106318429, LOC106318477, LOC106318478, LOC106318497, LOC106318512, LOC106318531, LOC106318542, LOC106318543,
LOC106318558, LOC106318559, LOC106318567, LOC106318569, LOC106318573, LOC106318584, LOC106318588, LOC106318610, LOC106318629, LOC106318631, LOC106318655, LOC106318677, LOC106318689, LOC106318697, LOC106318731, LOC106318769, LOC106318782, LOC106318799, LOC106318807, LOC106318818, LOC106318831, LOC106318832, LOC106318872, LOC106318878, LOC106318886,
LOC106318894, LOC106318900, LOC106318902, LOC106318911, LOC106318916, LOC106318924, LOC106318950, LOC106319005, LOC106319008, LOC106319014, LOC106319019, LOC106319024, LOC106319038, LOC106319051, LOC106319071, LOC106319085, LOC106319090, LOC106319093, LOC106319141, LOC106319161, LOC106319166, LOC106319176, LOC106319197, LOC106319200, LOC106319226,
LOC106319298, LOC106319309, LOC106319321, LOC106319329, LOC106319330, LOC106319332, LOC106319346, LOC106319351, LOC106319371, LOC106319391, LOC106319395, LOC106319408, LOC106319422, LOC106319434, LOC106319440, LOC106319444, LOC106319450, LOC106319459, LOC106319462, LOC106319474, LOC106319482, LOC106319492, LOC106319518, LOC106319597, LOC106319601,
LOC106319605, LOC106319610, LOC106319628, LOC106319632, LOC106319641, LOC106319650, LOC106319651, LOC106319665, LOC106319672, LOC106319700, LOC106319701, LOC106319723, LOC106319725, LOC106319761, LOC106319762, LOC106319782, LOC106319833, LOC106319836, LOC106319844, LOC106319845, LOC106319846, LOC106319873, LOC106319897, LOC106319906, LOC106319908,
LOC106319925, LOC106319931, LOC106319932, LOC106319941, LOC106319949, LOC106319970, LOC106319983, LOC106319989, LOC106319991, LOC106319998, LOC106320000, LOC106320007, LOC106320012, LOC106320022, LOC106320030, LOC106320049, LOC106320067, LOC106320068, LOC106320074, LOC106320083, LOC106320133, LOC106320137, LOC106320154, LOC106320160, LOC106320161,
LOC106320179, LOC106320181, LOC106320182, LOC106320259, LOC106320302, LOC106320312, LOC106320340, LOC106320380, LOC106320411, LOC106320416, LOC106320419, LOC106320422, LOC106320439, LOC106320446, LOC106320497, LOC106320519, LOC106320521, LOC106320534, LOC106320546, LOC106320563, LOC106320577, LOC106320579, LOC106320614, LOC106320618, LOC106320623,
LOC106320672, LOC106320698, LOC106320728, LOC106320739, LOC106320743, LOC106320748, LOC106320765, LOC106320848, LOC106320869, LOC106320871, LOC106320882, LOC106320893, LOC106320940, LOC106320941, LOC106320944, LOC106320945, LOC106320949, LOC106320950, LOC106320952, LOC106320959, LOC106320976, LOC106320987, LOC106320995, LOC106321000, LOC106321005,
LOC106321009, LOC106321041, LOC106321043, LOC106321053, LOC106321076, LOC106321120, LOC106321135, LOC106321148, LOC106321153, LOC106321161, LOC106321171, LOC106321172, LOC106321186, LOC106321235, LOC106321246, LOC106321275, LOC106321312, LOC106321345, LOC106321347, LOC106321367, LOC106321368, LOC106321406, LOC106321410, LOC106321442, LOC106321448,
LOC106321449, LOC106321459, LOC106321460, LOC106321467, LOC106321474, LOC106321480, LOC106321507, LOC106321530, LOC106321551, LOC106321609, LOC106321627, LOC106321631, LOC106321666, LOC106321678, LOC106321689, LOC106321807, LOC106321836, LOC106321854, LOC106322007, LOC106322008, LOC106322088, LOC106322162, LOC106322395, LOC106322421, LOC106322439,
LOC106322440, LOC106322441, LOC106322443, LOC106322445, LOC106322451, LOC106322455, LOC106322457, LOC106322469, LOC106322483, LOC106322493, LOC106322547, LOC106322551, LOC106322555, LOC106322556, LOC106322603, LOC106322615, LOC106322618, LOC106322679, LOC106322680, LOC106322684, LOC106322699, LOC106322769, LOC106322771, LOC106322802, LOC106322810,
LOC106322814, LOC106322829, LOC106322844, LOC106322874, LOC106322896, LOC106322912, LOC106322925, LOC106322931, LOC106322939, LOC106322958, LOC106323007, LOC106323024, LOC106323038, LOC106323052, LOC106323054, LOC106323068, LOC106323073, LOC106323081, LOC106323087, LOC106323119, LOC106323145, LOC106323206, LOC106323290, LOC106323298, LOC106323308,
LOC106323309, LOC106323390, LOC106323434, LOC106323435, LOC106323484, LOC106323496, LOC106323502, LOC106323509, LOC106323516, LOC106323529, LOC106323565, LOC106323610, LOC106323637, LOC106323680, LOC106323690, LOC106323717, LOC106323724, LOC106323760, LOC106323761, LOC106323790, LOC106323807, LOC106323812, LOC106323823, LOC106323833, LOC106323839,
LOC106323888, LOC106323910, LOC106323912, LOC106323926, LOC106323935, LOC106323948, LOC106323954, LOC106323955, LOC106324055, LOC106324061, LOC106324078, LOC106324106, LOC106324110, LOC106324135, LOC106324136, LOC106324160, LOC106324193, LOC106324194, LOC106324216, LOC106324232, LOC106324233, LOC106324245, LOC106324247, LOC106324251, LOC106324278,
LOC106324284, LOC106324285, LOC106324325, LOC106324348, LOC106324370, LOC106324378, LOC106324379, LOC106324382, LOC106324388, LOC106324395, LOC106324407, LOC106324446, LOC106324460, LOC106324500, LOC106324518, LOC106324523, LOC106324544, LOC106324552, LOC106324554, LOC106324571, LOC106324590, LOC106324597, LOC106324598, LOC106324601, LOC106324608,
LOC106324612, LOC106324630, LOC106324633, LOC106324638, LOC106324669, LOC106324679, LOC106324681, LOC106324695, LOC106324696, LOC106324699, LOC106324718, LOC106324756, LOC106324759, LOC106324766, LOC106324773, LOC106324777, LOC106324781, LOC106324805, LOC106324819, LOC106324884, LOC106324924, LOC106324928, LOC106324942, LOC106324945, LOC106324948,
LOC106324953, LOC106324963, LOC106324981, LOC106324982, LOC106324985, LOC106325006, LOC106325029, LOC106325031, LOC106325055, LOC106325056, LOC106325081, LOC106325098, LOC106325107, LOC106325112, LOC106325114, LOC106325120, LOC106325131, LOC106325142, LOC106325154, LOC106325169, LOC106325179, LOC106325209, LOC106325211, LOC106325213, LOC106325233,
LOC106325251, LOC106325258, LOC106325265, LOC106325270, LOC106325292, LOC106325302, LOC106325343, LOC106325350, LOC106325378, LOC106325401, LOC106325414, LOC106325418, LOC106325461, LOC106325483, LOC106325520, LOC106325522, LOC106325528, LOC106325541, LOC106325543, LOC106325569, LOC106325570, LOC106325573, LOC106325585, LOC106325599, LOC106325605,
LOC106325610, LOC106325623, LOC106325649, LOC106325674, LOC106325675, LOC106325708, LOC106325714, LOC106325735, LOC106325736, LOC106325743, LOC106325764, LOC106325765, LOC106325773, LOC106325792, LOC106325795, LOC106325801, LOC106325814, LOC106325843, LOC106325847, LOC106325849, LOC106325852, LOC106325868, LOC106325880, LOC106325893, LOC106325919,
LOC106325925, LOC106325941, LOC106325943, LOC106325964, LOC106325971, LOC106326030, LOC106326063, LOC106326101, LOC106326113, LOC106326119, LOC106326122, LOC106326143, LOC106326174, LOC106326183, LOC106326187, LOC106326190, LOC106326201, LOC106326206, LOC106326223, LOC106326246, LOC106326260, LOC106326261, LOC106326272, LOC106326286, LOC106326287,
LOC106326310, LOC106326313, LOC106326324, LOC106326335, LOC106326347, LOC106326361, LOC106326373, LOC106326405, LOC106326410, LOC106326414, LOC106326423, LOC106326436, LOC106326451, LOC106326466, LOC106326522, LOC106326526, LOC106326538, LOC106326556, LOC106326600, LOC106326637, LOC106326642, LOC106326650, LOC106326665, LOC106326673, LOC106326737,
LOC106326776, LOC106326802, LOC106326822, LOC106326825, LOC106326842, LOC106326880, LOC106326882, LOC106326885, LOC106326906, LOC106326921, LOC106326940, LOC106326978, LOC106326982, LOC106326986, LOC106326988, LOC106326999, LOC106327010, LOC106327041, LOC106327048, LOC106327049, LOC106327051, LOC106327078, LOC106327080, LOC106327081, LOC106327124,
LOC106327135, LOC106327136, LOC106327171, LOC106327175, LOC106327193, LOC106327201, LOC106327249, LOC106327296, LOC106327307, LOC106327310, LOC106327320, LOC106327331, LOC106327346, LOC106327384, LOC106327415, LOC106327424, LOC106327425, LOC106327426, LOC106327463, LOC106327505, LOC106327507, LOC106327532, LOC106327550, LOC106327555, LOC106327562,
LOC106327563, LOC106327572, LOC106327583, LOC106327602, LOC106327604, LOC106327629, LOC106327691, LOC106327692, LOC106327757, LOC106327787, LOC106327817, LOC106327821, LOC106327835, LOC106327838, LOC106327851, LOC106327860, LOC106327861, LOC106327886, LOC106327902, LOC106327927, LOC106327945, LOC106327955, LOC106327961, LOC106327986, LOC106327989,
LOC106327994, LOC106328025, LOC106328059, LOC106328061, LOC106328070, LOC106328075, LOC106328086, LOC106328113, LOC106328123, LOC106328135, LOC106328136, LOC106328176, LOC106328178, LOC106328183, LOC106328226, LOC106328232, LOC106328255, LOC106328266, LOC106328290, LOC106328294, LOC106328300, LOC106328305, LOC106328310, LOC106328340, LOC106328345,
LOC106328346, LOC106328360, LOC106328365, LOC106328374, LOC106328376, LOC106328389, LOC106328421, LOC106328422, LOC106328430, LOC106328443, LOC106328448, LOC106328459, LOC106328479, LOC106328486, LOC106328550, LOC106328558, LOC106328576, LOC106328588, LOC106328604, LOC106328605, LOC106328613, LOC106328655, LOC106328665, LOC106328669, LOC106328682,
LOC106328738, LOC106328759, LOC106328772, LOC106328779, LOC106328784, LOC106328811, LOC106328814, LOC106328830, LOC106328846, LOC106328850, LOC106328852, LOC106328907, LOC106328913, LOC106328926, LOC106328931, LOC106328936, LOC106328977, LOC106328993, LOC106328999, LOC106329002, LOC106329013, LOC106329047, LOC106329052, LOC106329053, LOC106329055,
LOC106329057, LOC106329070, LOC106329094, LOC106329102, LOC106329137, LOC106329180, LOC106329233, LOC106329247, LOC106329263, LOC106329266, LOC106329277, LOC106329305, LOC106329332, LOC106329374, LOC106329375, LOC106329391, LOC106329396, LOC106329411, LOC106329418, LOC106329435, LOC106329436, LOC106329448, LOC106329451, LOC106329453, LOC106329484,
LOC106329486, LOC106329492, LOC106329497, LOC106329519, LOC106329553, LOC106329556, LOC106329561, LOC106329571, LOC106329574, LOC106329595, LOC106329596, LOC106329627, LOC106329662, LOC106329676, LOC106329688, LOC106329710, LOC106329763, LOC106329777, LOC106329787, LOC106329837, LOC106329839, LOC106329861, LOC106329870, LOC106329921, LOC106329938,
LOC106329986, LOC106330001, LOC106330012, LOC106330021, LOC106330032, LOC106330047, LOC106330060, LOC106330072, LOC106330091, LOC106330099, LOC106330109, LOC106330115, LOC106330125, LOC106330177, LOC106330189, LOC106330191, LOC106330192, LOC106330226, LOC106330233, LOC106330236, LOC106330265, LOC106330274, LOC106330377, LOC106330394, LOC106330413,
LOC106330494, LOC106330534, LOC106330543, LOC106330631, LOC106330633, LOC106330636, LOC106330641, LOC106330677, LOC106330698, LOC106330703, LOC106330719, LOC106330733, LOC106330737, LOC106330749, LOC106330758, LOC106330780, LOC106330830, LOC106330846, LOC106330868, LOC106330927, LOC106330943, LOC106330972, LOC106330974, LOC106330975, LOC106330978,
LOC106330990, LOC106331027, LOC106331034, LOC106331064, LOC106331076, LOC106331108, LOC106331174, LOC106331176, LOC106331195, LOC106331202, LOC106331235, LOC106331236, LOC106331265, LOC106331276, LOC106331279, LOC106331307, LOC106331320, LOC106331341, LOC106331343, LOC106331347, LOC106331349, LOC106331385, LOC106331390, LOC106331397, LOC106331409,
LOC106331441, LOC106331465, LOC106331466, LOC106331472, LOC106331477, LOC106331484, LOC106331487, LOC106331525, LOC106331560, LOC106331570, LOC106331578, LOC106331579, LOC106331616, LOC106331625, LOC106331635, LOC106331646, LOC106331661, LOC106331678, LOC106331697, LOC106331706, LOC106331708, LOC106331714, LOC106331728, LOC106331750, LOC106331767,
LOC106331798, LOC106331806, LOC106331863, LOC106331865, LOC106331881, LOC106331905, LOC106331912, LOC106331921, LOC106331934, LOC106331976, LOC106332001, LOC106332055, LOC106332056, LOC106332058, LOC106332084, LOC106332092, LOC106332102, LOC106332113, LOC106332117, LOC106332128, LOC106332144, LOC106332152, LOC106332182, LOC106332185, LOC106332191,
LOC106332201, LOC106332218, LOC106332224, LOC106332255, LOC106332262, LOC106332276, LOC106332315, LOC106332335, LOC106332348, LOC106332360, LOC106332362, LOC106332382, LOC106332397, LOC106332402, LOC106332424, LOC106332426, LOC106332432, LOC106332443, LOC106332447, LOC106332452, LOC106332456, LOC106332460, LOC106332463, LOC106332468, LOC106332469,
LOC106332477, LOC106332483, LOC106332525, LOC106332555, LOC106332564, LOC106332590, LOC106332614, LOC106332622, LOC106332634, LOC106332657, LOC106332698, LOC106332703, LOC106332741, LOC106332742, LOC106332744, LOC106332750, LOC106332752, LOC106332765, LOC106332779, LOC106332806, LOC106332819, LOC106332831, LOC106332840, LOC106332856, LOC106332881,
LOC106332892, LOC106332893, LOC106332922, LOC106332923, LOC106332925, LOC106332936, LOC106332952, LOC106332954, LOC106332957, LOC106332965, LOC106332968, LOC106333031, LOC106333065, LOC106333081, LOC106333099, LOC106333119, LOC106333140, LOC106333163, LOC106333206, LOC106333214, LOC106333232, LOC106333234, LOC106333239, LOC106333267, LOC106333273,
LOC106333294, LOC106333306, LOC106333316, LOC106333353, LOC106333355, LOC106333376, LOC106333378, LOC106333399, LOC106333403, LOC106333424, LOC106333438, LOC106333493, LOC106333494, LOC106333503, LOC106333598, LOC106333607, LOC106333613, LOC106333661, LOC106333672, LOC106333678, LOC106333700, LOC106333702, LOC106333703, LOC106333744, LOC106333760,
LOC106333773, LOC106333785, LOC106333795, LOC106333805, LOC106333854, LOC106333917, LOC106333926, LOC106333944, LOC106333971, LOC106333972, LOC106333995, LOC106334029, LOC106334045, LOC106334064, LOC106334080, LOC106334081, LOC106334100, LOC106334109, LOC106334134, LOC106334145, LOC106334190, LOC106334203, LOC106334212, LOC106334241, LOC106334278,
LOC106334299, LOC106334300, LOC106334305, LOC106334308, LOC106334315, LOC106334321, LOC106334329, LOC106334368, LOC106334373, LOC106334397, LOC106334408, LOC106334421, LOC106334422, LOC106334428, LOC106334465, LOC106334483, LOC106334528, LOC106334529, LOC106334533, LOC106334534, LOC106334536, LOC106334549, LOC106334557, LOC106334561, LOC106334562,
LOC106334574, LOC106334576, LOC106334580, LOC106334588, LOC106334590, LOC106334602, LOC106334604, LOC106334636, LOC106334637, LOC106334651, LOC106334665, LOC106334667, LOC106334674, LOC106334687, LOC106334731, LOC106334733, LOC106334753, LOC106334756, LOC106334762, LOC106334769, LOC106334781, LOC106334804, LOC106334870, LOC106334907, LOC106334909,
LOC106334910, LOC106334928, LOC106334941, LOC106334950, LOC106334953, LOC106334960, LOC106334974, LOC106334998, LOC106335000, LOC106335003, LOC106335025, LOC106335042, LOC106335043, LOC106335069, LOC106335075, LOC106335087, LOC106335095, LOC106335100, LOC106335115, LOC106335121, LOC106335124, LOC106335136, LOC106335141, LOC106335153, LOC106335159,
LOC106335188, LOC106335200, LOC106335216, LOC106335314, LOC106335338, LOC106335340, LOC106335380, LOC106335382, LOC106335458, LOC106335470, LOC106335484, LOC106335514, LOC106335521, LOC106335544, LOC106335545, LOC106335553, LOC106335565, LOC106335567, LOC106335587, LOC106335631, LOC106335653, LOC106335662, LOC106335679, LOC106335688, LOC106335698,
LOC106335751, LOC106335752, LOC106335764, LOC106335770, LOC106335777, LOC106335780, LOC106335785, LOC106335793, LOC106335796, LOC106335860, LOC106335871, LOC106335886, LOC106335887, LOC106335889, LOC106335907, LOC106335925, LOC106335943, LOC106335949, LOC106335954, LOC106335957, LOC106335976, LOC106335996, LOC106335999, LOC106336004, LOC106336017,
LOC106336019, LOC106336023, LOC106336024, LOC106336028, LOC106336048, LOC106336124, LOC106336142, LOC106336151, LOC106336164, LOC106336165, LOC106336196, LOC106336203, LOC106336206, LOC106336219, LOC106336237, LOC106336266, LOC106336275, LOC106336302, LOC106336314, LOC106336327, LOC106336343, LOC106336354, LOC106336375, LOC106336391, LOC106336393,
LOC106336394, LOC106336411, LOC106336422, LOC106336447, LOC106336452, LOC106336455, LOC106336459, LOC106336463, LOC106336466, LOC106336495, LOC106336506, LOC106336512, LOC106336523, LOC106336547, LOC106336568, LOC106336570, LOC106336580, LOC106336587, LOC106336592, LOC106336641, LOC106336648, LOC106336655, LOC106336656, LOC106336661, LOC106336683,
LOC106336714, LOC106336719, LOC106336724, LOC106336767, LOC106336773, LOC106336778, LOC106336796, LOC106336797, LOC106336808, LOC106336810, LOC106336847, LOC106336849, LOC106336856, LOC106336874, LOC106336875, LOC106336883, LOC106336920, LOC106336936, LOC106336961, LOC106336964, LOC106336965, LOC106336981, LOC106336986, LOC106336988, LOC106336999,
LOC106337024, LOC106337027, LOC106337028, LOC106337042, LOC106337052, LOC106337068, LOC106337073, LOC106337083, LOC106337135, LOC106337141, LOC106337169, LOC106337191, LOC106337205, LOC106337242, LOC106337264, LOC106337265, LOC106337310, LOC106337315, LOC106337335, LOC106337337, LOC106337373, LOC106337381, LOC106337390, LOC106337396, LOC106337403,
LOC106337407, LOC106337409, LOC106337420, LOC106337422, LOC106337450, LOC106337467, LOC106337498, LOC106337527, LOC106337536, LOC106337543, LOC106337551, LOC106337565, LOC106337566, LOC106337579, LOC106337641, LOC106337651, LOC106337652, LOC106337703, LOC106337705, LOC106337707, LOC106337714, LOC106337737, LOC106337747, LOC106337790, LOC106337807,
LOC106337846, LOC106337854, LOC106337871, LOC106337880, LOC106337881, LOC106337882, LOC106337884, LOC106337890, LOC106337900, LOC106337907, LOC106337920, LOC106337930, LOC106337951, LOC106337956, LOC106337966, LOC106337977, LOC106337988, LOC106337992, LOC106338002, LOC106338048, LOC106338061, LOC106338072, LOC106338089, LOC106338108, LOC106338127,
LOC106338133, LOC106338139, LOC106338168, LOC106338170, LOC106338193, LOC106338220, LOC106338222, LOC106338229, LOC106338272, LOC106338296, LOC106338321, LOC106338325, LOC106338361, LOC106338410, LOC106338457, LOC106338478, LOC106338482, LOC106338532, LOC106338537, LOC106338575, LOC106338621, LOC106338682, LOC106338705, LOC106338741, LOC106338756,
LOC106338767, LOC106338777, LOC106338799, LOC106338805, LOC106338843, LOC106338894, LOC106338912, LOC106338915, LOC106338920, LOC106338943, LOC106338945, LOC106338946, LOC106338966, LOC106338971, LOC106339009, LOC106339023, LOC106339046, LOC106339074, LOC106339075, LOC106339129, LOC106339164, LOC106339174, LOC106339177, LOC106339186, LOC106339187,
LOC106339199, LOC106339211, LOC106339298, LOC106339302, LOC106339310, LOC106339336, LOC106339349, LOC106339384, LOC106339388, LOC106339398, LOC106339420, LOC106339424, LOC106339435, LOC106339445, LOC106339471, LOC106339479, LOC106339484, LOC106339495, LOC106339503, LOC106339508, LOC106339556, LOC106339562, LOC106339585, LOC106339595, LOC106339612,
LOC106339618, LOC106339623, LOC106339641, LOC106339645, LOC106339658, LOC106339661, LOC106339677, LOC106339687, LOC106339698, LOC106339708, LOC106339728, LOC106339736, LOC106339737, LOC106339768, LOC106339782, LOC106339791, LOC106339801, LOC106339803, LOC106339814, LOC106339834, LOC106339840, LOC106339841, LOC106339870, LOC106339879, LOC106339884,
LOC106339895, LOC106339903, LOC106339915, LOC106339923, LOC106339959, LOC106339975, LOC106339976, LOC106339985, LOC106339986, LOC106339996, LOC106340050, LOC106340062, LOC106340065, LOC106340134, LOC106340161, LOC106340183, LOC106340186, LOC106340189, LOC106340197, LOC106340207, LOC106340215, LOC106340252, LOC106340254, LOC106340266, LOC106340271,
LOC106340287, LOC106340317, LOC106340348, LOC106340361, LOC106340368, LOC106340377, LOC106340385, LOC106340387, LOC106340411, LOC106340413, LOC106340425, LOC106340472, LOC106340487, LOC106340490, LOC106340491, LOC106340493, LOC106340501, LOC106340505, LOC106340514, LOC106340518, LOC106340519, LOC106340520, LOC106340560, LOC106340619, LOC106340708,
LOC106340709, LOC106340751, LOC106340756, LOC106340764, LOC106340778, LOC106340784, LOC106340824, LOC106340835, LOC106340850, LOC106340851, LOC106340908, LOC106340910, LOC106340916, LOC106340927, LOC106340954, LOC106340985, LOC106341015, LOC106341021, LOC106341030, LOC106341039, LOC106341060, LOC106341078, LOC106341091, LOC106341099, LOC106341106,
LOC106341112, LOC106341137, LOC106341145, LOC106341157, LOC106341175, LOC106341177, LOC106341210, LOC106341212, LOC106341226, LOC106341230, LOC106341267, LOC106341270, LOC106341285, LOC106341287, LOC106341323, LOC106341328, LOC106341344, LOC106341346, LOC106341349, LOC106341353, LOC106341365, LOC106341377, LOC106341380, LOC106341381, LOC106341384,
LOC106341397, LOC106341405, LOC106341430, LOC106341438, LOC106341490, LOC106341518, LOC106341539, LOC106341557, LOC106341629, LOC106341636, LOC106341656, LOC106341667, LOC106341686, LOC106341687, LOC106341713, LOC106341726, LOC106341728, LOC106341729, LOC106341736, LOC106341769, LOC106341770, LOC106341788, LOC106341813, LOC106341823, LOC106341844,
LOC106341858, LOC106341876, LOC106341925, LOC106341926, LOC106341933, LOC106341944, LOC106341947, LOC106341949, LOC106341966, LOC106341982, LOC106341984, LOC106341986, LOC106341988, LOC106342005, LOC106342024, LOC106342025, LOC106342030, LOC106342032, LOC106342043, LOC106342067, LOC106342068, LOC106342125, LOC106342172, LOC106342192, LOC106342202,
LOC106342206, LOC106342208, LOC106342222, LOC106342236, LOC106342272, LOC106342281, LOC106342285, LOC106342288, LOC106342297, LOC106342314, LOC106342322, LOC106342344, LOC106342352, LOC106342358, LOC106342372, LOC106342383, LOC106342397, LOC106342399, LOC106342477, LOC106342478, LOC106342488, LOC106342497, LOC106342500, LOC106342520, LOC106342535,
LOC106342549, LOC106342553, LOC106342556, LOC106342566, LOC106342597, LOC106342603, LOC106342604, LOC106342605, LOC106342614, LOC106342620, LOC106342640, LOC106342672, LOC106342680, LOC106342692, LOC106342704, LOC106342729, LOC106342752, LOC106342768, LOC106342771, LOC106342772, LOC106342780, LOC106342794, LOC106342795, LOC106342811, LOC106342814,
LOC106342815, LOC106342817, LOC106342830, LOC106342831, LOC106342846, LOC106342865, LOC106342869, LOC106342871, LOC106342885, LOC106342891, LOC106342917, LOC106342952, LOC106342958, LOC106342977, LOC106342979, LOC106342980, LOC106342998, LOC106343046, LOC106343055, LOC106343082, LOC106343115, LOC106343120, LOC106343134, LOC106343137, LOC106343144,
LOC106343154, LOC106343157, LOC106343178, LOC106343199, LOC106343230, LOC106343235, LOC106343248, LOC106343256, LOC106343298, LOC106343316, LOC106343319, LOC106343323, LOC106343328, LOC106343329, LOC106343331, LOC106343343, LOC106343360, LOC106343364, LOC106343391, LOC106343400, LOC106343401, LOC106343429, LOC106343430, LOC106343431, LOC106343488,
LOC106343496, LOC106343526, LOC106343544, LOC106343574, LOC106343578, LOC106343589, LOC106343591, LOC106343597, LOC106343642, LOC106343655, LOC106343656, LOC106343662, LOC106343668, LOC106343675, LOC106343717, LOC106343719, LOC106343724, LOC106343735, LOC106343741, LOC106343760, LOC106343766, LOC106343771, LOC106343778, LOC106343799, LOC106343804,
LOC106343809, LOC106343810, LOC106343828, LOC106343830, LOC106343841, LOC106343843, LOC106343864, LOC106343865, LOC106343867, LOC106343875, LOC106343878, LOC106343903, LOC106343909, LOC106343918, LOC106343935, LOC106343938, LOC106343954, LOC106343956, LOC106343957, LOC106343959, LOC106343961, LOC106343964, LOC106343965, LOC106343996, LOC106344001,
LOC106344005, LOC106344031, LOC106344073, LOC106344083, LOC106344089, LOC106344092, LOC106344093, LOC106344095, LOC106344099, LOC106344102, LOC106344133, LOC106344139, LOC106344160, LOC106344176, LOC106344211, LOC106344215, LOC106344229, LOC106344231, LOC106344238, LOC106344277, LOC106344282, LOC106344295, LOC106344307, LOC106344309, LOC106344323,
LOC106344328, LOC106344335, LOC106344345, LOC106344379, LOC106344430, LOC106344431, LOC106344435, LOC106344443, LOC106344452, LOC106344469, LOC106344473, LOC106344491, LOC106344499, LOC106344528, LOC106344566, LOC106344584, LOC106344633, LOC106344644, LOC106344679, LOC106344767, LOC106344779, LOC106344820, LOC106344824, LOC106344848, LOC106344867,
LOC106344879, LOC106344891, LOC106344910, LOC106344932, LOC106344940, LOC106344942, LOC106344946, LOC106344966, LOC106344982, LOC106345008, LOC106345010, LOC106345025, LOC106345036, LOC106345048, LOC106345052, LOC106345059, LOC106345104, LOC106345115, LOC106345139, nad3, orf266, TRNAA-AGC, TRNAA-CGC, TRNAD-GUC, TRNAF-GAA,
TRNAG-GCC, TRNAG-UCC, TRNAH-GUG, TRNAK-UUU, TRNAL-AAG, TRNAL-CAA, TRNAQ-UUG, TRNAR-CCG, TRNAR-UCU, TRNAS-UGA, TRNAV-AAC, TRNAY-GUA

Regulon: LOC106300263 targets
